One subsystem of AGORA2 Clostridium pasteurianum BC1, a genome-scale metabolic model of Clostridium pasteurianum BC1, version 2.01: 4 reactions and 3 genes.

1. Aminobutyraldehyde Dehydrogenase, EC 1.2.1.-, 1.2.1.19, 1.2.1.3
   4-Aminobutanal + Water + Nicotinamide adenine dinucleotide => 4-Aminobutanoate + 2 proton + Nicotinamide adenine dinucleotide - reduced  (cytosol)
   Genes: CLOPA_RS18950 or CLOPA_RS18960

2. 4-Aminobutyraldehyde:nad[c]+ oxidoreductase, EC 1.2.1.3
   4-Aminobutanal + Water + Nicotinamide adenine dinucleotide phosphate <=> 4-Aminobutanoate + 2 proton + Nicotinamide adenine dinucleotide phosphate - reduced  (cytosol)
   Genes: CLOPA_RS18950 or CLOPA_RS18960

3. Aspartate 1-Decarboxylase, EC 4.1.1.11, 4.1.1.15
   L-aspartate + proton => beta-alanine + Carbon dioxide  (cytosol)
   Genes: CLOPA_RS18740

4. Beta-Aminopropion Aldehyde:NAD+ Oxidoreductase
   beta-Aminopropion aldehyde + Water + Nicotinamide adenine dinucleotide => beta-alanine + 2 proton + Nicotinamide adenine dinucleotide - reduced  (cytosol)
   Genes: CLOPA_RS18950 or CLOPA_RS18960

Genes: CLOPA_RS18950, CLOPA_RS18960, CLOPA_RS18740

Subsystem: Beta-alanine metabolism